698956.3 (emmamglass/bacterialvaginosis_interactions): Selenocompound metabolism
Organism: Gardnerella lacydonensis
4 reactions and 10 genes.
The model file names no subsystems; reactions are grouped by the subsystem or pathway that their identifiers have in BiGG, VMH, KEGG or MetaCyc, so a group may be only a fragment of its pathway.
The model names genes by KEGG entries, such as tnr:Thena_0898. These are probably homologs, not this organism's own genes.

1. Hydrogen selenide:NADP+ oxidoreductase, EC 1.8.1.-, 1.8.1.9
   3 NADPH + Selenite + 4 H+ <=> 3 NADP + Selenide + 3 H2O  (cytosol)
   Genes: tnr:Thena_0898 or cmr:Cycma_1744 or tsm:ASU32_13775 or gvg:HMPREF0421_20118

2. methaneselenol:NADP+ oxidoreductase, EC 1.8.1.9
   Methylselenic acid + 2 NADPH + 3 H+ <=> Methaneselenol + 2 H2O + 2 NADP  (cytosol)
   Genes: tnr:Thena_0898 or cmr:Cycma_1744 or tsm:ASU32_13775 or gvg:HMPREF0421_20118

3. 5-methyltetrahydropteroyltri-L-glutamate:L-selenohomocysteine Se-methyltransferase, EC 2.1.1.13, 2.1.1.14
   5-Methyltetrahydropteroyltri-L-glutamate + Selenohomocysteine <=> Tetrahydropteroyltri-L-glutamate + Selenomethionine  (cytosol)
   Genes: daa:AKL17_2636 or gvh:HMPREF9231_0819

4. ATP:selenate adenylyltransferase, EC 2.7.7.4
   Selenate + ATP <=> PPi + Adenylylselenate  (cytosol)
   Genes: rpe:RPE_1761 or azt:TSH58p_03810 or abq:ABAZ39_06030 or gak:X907_0578